Organism: Mus musculus (translated from human by orthology)

Regulation collected from pathway and interaction resources:
- Ar (Androgen receptor) regulates transcription of [this gene product] [HTRIdb; PMID 20610535]

Target: Urgcp
Identifier: Q5NCI0
Protein name: Up-regulator of cell proliferation